Organism: Xenopus tropicalis

Receptors in cell-cell communication lists:
mpl: listed by ConnectomeDB2025; inferred from the human pair; PMID 37633268

Ligand: thpo